5-phospho-alpha-D-ribose 1-diphosphate biosynthesis in Dulcicalothrix desertica PCC 7102

Class: Metabolic intermediate biosynthesis. Proteins placed by automatic annotation (unreviewed entries).

Sub-pathway: 5-phospho-alpha-D-ribose 1-diphosphate from D-ribose 5-phosphate (route I)
Step 1 of 1: ribose-phosphate diphosphokinase (EC 2.7.6.1). Genes: prs (DSM106972_078990, A0A3S1AED7), prs (DSM106972_076870, A0A3S1AWE6)
  D-ribose 5-phosphate + ATP = 5-phospho-alpha-D-ribose 1-diphosphate + AMP + H(+) [RHEA:15609]
